L-tryptophan degradation via kynurenine pathway in Cladophialophora bantiana CBS 173.52

Class: Amino-acid degradation. Proteins placed by automatic annotation (unreviewed entries).

Sub-pathway: L-kynurenine from L-tryptophan
Step 2 of 2: arylformamidase (EC 3.5.1.9). Genes: Z519_06994 (A0A0D2FZZ1)
  N-formyl-L-kynurenine + H2O = L-kynurenine + formate + H(+) [RHEA:13009]
